Organism: Candidatus Pelagibacter giovannonii. Proteins placed by automatic annotation (unreviewed entries).

Sub-pathway: glycine from L-serine
Step 1 of 1: glycine hydroxymethyltransferase (EC 2.1.2.1). Genes: glyA (E5R92_00800, A0A6H1Q0L9)
  (6R)-5,10-methylene-5,6,7,8-tetrahydrofolate + glycine + H2O = (6S)-5,6,7,8-tetrahydrofolate + L-serine [RHEA:15481]

Pathway: glycine biosynthesis (amino-acid biosynthesis) in Candidatus Pelagibacter giovannonii.
